Cell cycle organisation > DNA replication > maturation > auxiliary factor (JHS1/DNA2)
Avicennia marina, MapMan bin assignment (PLAZA 5.0)

Identifier: 13.2.4.4
Parent bin: Cell cycle organisation > DNA replication > maturation

Genes assigned to this bin (1):
- MSTRG.17098
